Organism: Tichowtungia aerotolerans S-5007, genome GCF_009905215.1 (Other_Bacteria); 7 of 13 orthologous groups of one pathway present.

- PanB, Ketopantoate hydroxymethyltransferase (COG0413; EC 2.1.2.11): GT409_RS11080 (WP_160629152.1, 257 aa)
  (6R)-5,10-methylene-5,6,7,8-tetrahydrofolate + 3-methyl-2-oxobutanoate + H2O = 2-dehydropantoate + (6S)-5,6,7,8-tetrahydrofolate
- PanE, Ketopantoate reductase (COG1893; EC 1.1.1.169): GT409_RS11290 (WP_160629185.1, 309 aa)
  (R)-pantoate + NADP(+) = 2-dehydropantoate + NADPH + H(+)
- PanD, Aspartate 1-decarboxylase (COG0853; EC 4.1.1.11): GT409_RS12720 (WP_160629443.1, 117 aa)
  L-aspartate + H(+) = beta-alanine + CO2
- PanC, Pantothenate synthetase (pantoate--beta-alanine ligase, AMP-forming) (COG0414; EC 6.3.2.1): GT409_RS11100 (WP_160629155.1, 280 aa)
  (R)-pantoate + beta-alanine + ATP = (R)-pantothenate + AMP + diphosphate + H(+)
- CoaBC, Phosphopantothenoylcysteine synthetase (COG0452; EC 4.1.1.36;EC 6.3.2.5): GT409_RS00160 (WP_160625956.1, 183 aa), GT409_RS00165 (WP_160625957.1, 207 aa)
  N-[(R)-4-phosphopantothenoyl]-L-cysteine + H(+) = (R)-4'-phosphopantetheine + CO2; (R)-4'-phosphopantothenate + L-cysteine + CTP = N-[(R)-4-phosphopantothenoyl]-L-cysteine + CMP + diphosphate + H(+)
- CoaD, Phosphopantetheine adenylyltransferase (COG0669; EC 2.7.7.3): GT409_RS08985 (WP_160628767.1, 159 aa)
  (R)-4'-phosphopantetheine + ATP + H(+) = 3'-dephospho-CoA + diphosphate
- CoaE, Dephospho-CoA kinase (COG0237; EC 2.7.1.24): GT409_RS01725 (WP_160626332.1, 202 aa)
  3'-dephospho-CoA + ATP = ADP + CoA + H(+)
Not found in this genome: GadA (COG0076), aPPS (COG1701), CoaA (COG1072), PanK (COG5146), PoK (COG1829), CAB4 (COG1019)

Pathway or system: Pantothenate/CoA biosynthesis.
